KDO(2)-lipid A biosynthesis in Parashewanella curva

Class: Glycolipid biosynthesis. Proteins placed by automatic annotation (unreviewed entries).

Sub-pathway: KDO(2)-lipid A from CMP-3-deoxy-D-manno-octulosonate and lipid IV(A)
Step 3 of 4: Kdo2-lipid IVA acyltransferase (EC 2.3.1.241). Genes: lpxL (D5018_00945, A0A3L8Q226)
  an alpha-Kdo-(2->4)-alpha-Kdo-(2->6)-lipid IVA + a fatty acyl-[ACP] = an alpha-Kdo-(2->4)-alpha-Kdo-(2->6)-(acyl)-lipid IVA + holo-[ACP] [RHEA:69396]

Not placed at a step:
Other members. Genes: acpP (D5018_15315, A0A3L8PTT3)
